Pathway: Cholesterol metabolism - Peromyscus leucopus (white-footed mouse)
KEGG pathway pleu04979
Organism: Peromyscus leucopus (white-footed mouse) (Eukaryotes > Animals > Mammals > Rodents)
Projected from a reference pathway through KEGG orthologs, so not all of it need apply to this organism.
Class: Organismal Systems > Digestive system

Cholesterol is an essential component of mammalian cell membranes as well as a precursor of bile acids, vitamin D and steroid hormones. Cholesterol homeostasis in humans is regulated by well-balanced mechanisms of intestinal uptake, endogenous synthesis, transport in lipoprotein particles, and biliary excretion. Its abnormal metabolism can lead to increased risk for various endocrine disorders and cardiovascular diseases.

[Interactions and regulation (reference wiring, genes placed by orthology)]
Apoc2 activates Lpl.
Abca1 binds Apoa1.
Apoa1 activates Lcat.
Apoc1 activates Lcat.
Apoh activates Lpl.
Angptl8 activates Angptl3/Angptl4.
Angptl3/Angptl4 inhibits Lpl.
Apoa1 binds Abca1.
Apoc1 inhibits Cetp.
Apob binds Sort1 and Ldlr.
Pcsk9 inhibits Ldlr by binding.
Ldlrap1 binds Ldlr.
Apoe binds Lrp1/Lrp2.
Lrpap1/114689140 [LRPAP1]/114689204 [LRPAP1] inhibits Lrp1/Lrp2.
Mylip ubiquitinates Ldlr.
Stard3 binds Vapa/Vapb.
Npc1 binds Osbpl5.
Stard3 binds Vdac1 group (Vdac1, Vdac2, Vdac3, 114691928 [VDAC1]).
Vdac1 group binds Tspo/Tspo2/114702156 [TSPO].
Tspo/Tspo2/114702156 [TSPO] binds Vdac1 group.
Vdac1 group binds Star.
Cideb binds Apob.
Sort1 binds Apob.

[Genes]
Lcat (114681054): phosphatidylcholine-sterol acyltransferase [K00650; EC 2.3.1.43]
Star (114681359): steroidogenic acute regulatory protein, mitochondrial [K16931]
Vdac1 (114681917): voltage-dependent anion-selective channel protein 1 [K05862]
Tspo (114682770): translocator protein [K05770]
Abca1 (114683448): phospholipid-transporting ATPase ABCA1 [K05641]
Angptl4 (114685327): angiopoietin-related protein 4 [K08767]
Tspo2 (114685338): translocator protein 2 [K05770]
Apoa2 (114685421): apolipoprotein A-II [K08758]
Stard3nl (114685520): STARD3 N-terminal-like protein [K28800]
114686695: cholesterol 7alpha-monooxygenase [K00489; EC 1.14.14.23]
Apob (114687049): apolipoprotein B-100 [K14462]
114689140: alpha-2-macroglobulin receptor-associated protein [K22290]
114689204: alpha-2-macroglobulin receptor-associated protein [K22290]
Apoh (114690441): beta-2-glycoprotein 1 isoform X1 [K17305]
Lipc (114690768): hepatic triacylglycerol lipase [K22283; EC 3.1.1.3]
Apoa1 (114691212): apolipoprotein A-I [K08757]
Apoa4 (114691236): apolipoprotein A-IV [K08760]
Apoc3 (114691297): apolipoprotein C-III [K08759]
114691928: voltage-dependent anion channel protein 1 [K05862]
Mylip (114692079): E3 ubiquitin-protein ligase MYLIP [K10637; EC 2.3.2.27]
Pltp (114692629): phospholipid transfer protein [K08761]
Angptl3 (114693746): LOW QUALITY PROTEIN: angiopoietin-related protein 3 [K22288]
Osbpl5 (114694234): oxysterol-binding protein-related protein 5 isoform X1 [K20464]
Cetp (114694505): cholesteryl ester transfer protein [K16835]
Lipg (114694873): endothelial lipase isoform X1 [K22284; EC 3.1.1.3]
Ldlr (114695236): low-density lipoprotein receptor [K12473]
Angptl8 (114695240): LOW QUALITY PROTEIN: angiopoietin-like protein 8 [K22289]
Vapa (114696322): vesicle-associated membrane protein-associated protein A isoform X1 [K06096]
Soat2 (114696635): sterol O-acyltransferase 2 [K00637; EC 2.3.1.26]
Ldlrap1 (114697251): low density lipoprotein receptor adapter protein 1 isoform X1 [K12474]
Nceh1 (114697550): neutral cholesterol ester hydrolase 1 [K14349; EC 3.1.1.-]
Npc1 (114698157): LOW QUALITY PROTEIN: NPC intracellular cholesterol transporter 1 [K12385]
Npc2 (114698168): NPC intracellular cholesterol transporter 2 [K13443]
114699453: cholesterol 7alpha-monooxygenase [K00489; EC 1.14.14.23]
Sort1 (114699978): sortilin isoform X1 [K12388]
Vdac2 (114700220): voltage-dependent anion-selective channel protein 2 [K15040]
Lrp2 (114701807): LOW QUALITY PROTEIN: low-density lipoprotein receptor-related protein 2 [K06233]
Abcb11 (114701810): bile salt export pump [K05664]
Lrpap1 (114702046): alpha-2-macroglobulin receptor-associated protein [K22290]
114702156: LOW QUALITY PROTEIN: translocator protein 2 [K05770]
Lpl (114703117): lipoprotein lipase [K01059; EC 3.1.1.34]
Lrp1 (114704792): prolow-density lipoprotein receptor-related protein 1 [K04550]
Vdac3 (114705743): voltage-dependent anion-selective channel protein 3 isoform X1 [K15041]
Pcsk9 (114705869): proprotein convertase subtilisin/kexin type 9 isoform X2 [K13050; EC 3.4.21.-]
Stard3 (114706906): stAR-related lipid transfer protein 3 isoform X1 [K22291]
Cd36 (114708224): platelet glycoprotein 4 [K06259]
Cideb (114708707): cell death activator CIDE-B [K25914]
Abcg5 (114708991): ATP-binding cassette sub-family G member 5 [K05683]
114709306: cholestanetriol 26-monooxygenase [K00488; EC 1.14.15.15]
Abcg8 (114709600): ATP-binding cassette sub-family G member 8 isoform X2 [K05684]
Vapb (114709830): vesicle-associated membrane protein-associated protein B/C [K10707]
Apoe (114709849): apolipoprotein E [K04524]
Apoc1 (114709864): apolipoprotein C-I [K22286]
Apoc2 (114709872): apolipoprotein C-II [K22287]
Scarb1 (114710198): scavenger receptor class B member 1 isoform X1 [K13885]

[Compounds on the reference map, across all species]
Fatty acid; Cholesterol; Triacylglycerol; Phospholipid; Glycocholate; Cholesterol ester; Taurocholate; Taurochenodeoxycholate; Glycochenodeoxycholate; Cholest-5-ene-3beta,26-diol

[Related pathways]
Steroid biosynthesis; Primary bile acid biosynthesis; Terpenoid backbone biosynthesis; Fat digestion and absorption; Bile secretion
